EMBL GEMs Actinoplanes awajinensis subsp mycoplanecinus NRRL B 16712: Amino Acid Metabolism
Organism: Actinoplanes awajinensis subsp mycoplanecinus NRRL B 16712
4 reactions and 6 genes.
The model file names no subsystems; reactions are grouped by the subsystem or pathway that their identifiers have in BiGG, VMH, KEGG or MetaCyc, so a group may be only a fragment of its pathway.

1. L-alanine dehydrogenase, EC 1.4.1.1
   L-Alanine + H2O + NAD+ → H+ + NADH + Ammonium + Pyruvate  (cytosol)
   Genes: WP_067696449.1

2. Pyridoxal-5-phosphate synthase
   Glyceraldehyde 3-phosphate + L-Glutamine + Alpha-D-Ribose 5-phosphate → L-Glutamate + H+ + 3 H2O + Phosphate + Pyridoxal 5'-phosphate  (cytosol)
   Genes: WP_067700931.1 and WP_083972215.1

3. Ornithine transacetylase, EC 2.3.1.35
   N2-Acetyl-L-ornithine + L-Glutamate ⇌ N-Acetyl-L-glutamate + Ornithine  (cytosol)
   Genes: WP_067696690.1 or WP_067706879.1

4. PUTA3, EC 1.2.1.88
   L-Glutamate 5-semialdehyde + H2O + NAD+ → L-Glutamate + 2 H+ + NADH  (cytosol)
   Genes: WP_067698215.1